Target: Hars2
Organism: Mus musculus (translated from human by orthology)
Evidence: text mining, prediction, high-throughput screens or automatic expansion of pathway diagrams; not curated as such by hand
Identifier: Q99KK9
Protein name: Histidine--tRNA ligase, mitochondrial

Text-mined or predicted regulation:
1. Transcription factors without a cited paper, each regulates transcription of Hars2: Cebpa, Ets1, Stat1 [PAZAR, DoRothEA confidence D]; Egr1 [ENCODE-proximal]